Phosphatidylglycerol biosynthesis in Marinobacter salinexigens

Class: Phospholipid metabolism. Proteins placed by automatic annotation (unreviewed entries).

Sub-pathway: phosphatidylglycerol from CDP-diacylglycerol
Step 2 of 2: phosphatidylglycerophosphatase (EC 3.1.3.27). Genes: FWJ25_16100 (A0A5B0VBT5)
  a 1,2-diacyl-sn-glycero-3-phospho-(1'-sn-glycero-3'-phosphate) + H2O = a 1,2-diacyl-sn-glycero-3-phospho-(1'-sn-glycerol) + phosphate [RHEA:33751]
